Glutathione metabolism in unclassified Flavonifractor (metagenomic species pangenome msp_0634)
Subsystem of Gut microbiome atlas model msp_0634, a genome-scale metabolic model of unclassified Flavonifractor (metagenomic species pangenome msp_0634). It holds 3 reactions.
The model file names no subsystems; reactions are grouped by the subsystem or pathway that their identifiers have in BiGG, VMH, KEGG or MetaCyc, so a group may be only a fragment of its pathway.

- H2O + GSH <=> L-Glutamate + Cys-Gly in the cytosol. glutathione hydralase (periplasmic) (EC 2.3.2.2, 3.4.11.4), no gene assigned.
- H2O + Cys-Gly <=> Glycine + L-Cysteine in the cytosol. membrane alanyl aminopeptidase (EC 3.4.11.2, 3.4.11.1, 3.4.11.23, 3.4.13.3), no gene assigned.
- GSH + L-Amino acid <=> Cys-Gly + (5-L-Glutamyl)-L-amino acid in the cytosol. (5-Glutamyl)-peptide:amino-acid 5-glutamyltransferase (EC 2.3.2.2), no gene assigned.